Pathway: Nucleotide excision repair - Nitrosopumilus oxyclinae
KEGG pathway nox03420
Organism: Nitrosopumilus oxyclinae (Prokaryotes > Archaea > Nitrososphaerota > Nitrosopumilus)
The steps and any description are KEGG's general ones. This genome's genes are matched to them by orthology.
Class: Genetic Information Processing > Replication and repair

Genes:
- C5F49_06265: excinuclease ABC subunit UvrA [K03701]
- C5F49_06270: excinuclease ABC subunit B [K03702]
- C5F49_06260: excinuclease ABC subunit C [K03703]
- C5F49_01975: hypothetical protein [K03657; EC 5.6.2.4]
- C5F49_03980: DNA-directed RNA polymerase subunit K [K03014]
- C5F49_02360: heavy metal resistance protein CzcA [K10848; EC 3.1.-.-]
- pcn (C5F49_08960): proliferating cell nuclear antigen (pcna) [K04802]
- C5F49_03415: ATP-dependent DNA ligase [K10747; EC 6.5.1.1, 6.5.1.6, 6.5.1.7]
